Organism: Acer truncatum
Source: MapMan bin assignment (PLAZA 5.0)

Proteome (128):
Atru.chr1.1521, Atru.chr1.1525, Atru.chr1.1528, Atru.chr1.2704, Atru.chr1.3311, Atru.chr1.3314, Atru.chr1.3626, Atru.chr1.3716, Atru.chr1.428, Atru.chr1.646, Atru.chr1.818, Atru.chr1.865, Atru.chr10.1270, Atru.chr10.1399_Atru.chr10.1401, Atru.chr10.1408, Atru.chr10.1410, Atru.chr10.1463, Atru.chr10.1590, Atru.chr10.2269, Atru.chr10.2350, Atru.chr10.2401, Atru.chr11.1085, Atru.chr11.1086, Atru.chr11.1119, Atru.chr11.125,
Atru.chr11.1791, Atru.chr11.2105, Atru.chr11.2664, Atru.chr11.2674, Atru.chr11.35, Atru.chr11.564, Atru.chr12.1305, Atru.chr12.1678, Atru.chr12.1985, Atru.chr12.213, Atru.chr12.2354, Atru.chr12.2411, Atru.chr12.286, Atru.chr12.325, Atru.chr12.5, Atru.chr12.542, Atru.chr12.575, Atru.chr13.1903, Atru.chr13.2067, Atru.chr13.545, Atru.chr2.102, Atru.chr2.3464, Atru.chr2.3465, Atru.chr2.3478, Atru.chr2.3479,
Atru.chr2.3621_Atru.chr2.3623, Atru.chr2.3627, Atru.chr3.139, Atru.chr3.2386, Atru.chr3.2702, Atru.chr3.3009, Atru.chr3.3243, Atru.chr3.3337, Atru.chr3.3625, Atru.chr3.3626, Atru.chr3.3804, Atru.chr3.3812, Atru.chr3.4032, Atru.chr3.787, Atru.chr4.1479, Atru.chr4.1509, Atru.chr4.1712, Atru.chr4.1929, Atru.chr4.2023, Atru.chr4.2286, Atru.chr4.274, Atru.chr4.2880, Atru.chr4.2917, Atru.chr4.2983, Atru.chr4.3082,
Atru.chr5.1018, Atru.chr5.1088, Atru.chr5.1124, Atru.chr5.1144, Atru.chr5.1585, Atru.chr5.1743, Atru.chr5.1820, Atru.chr5.1835, Atru.chr5.1999, Atru.chr5.3493, Atru.chr5.458, Atru.chr5.739, Atru.chr5.764, Atru.chr6.1606, Atru.chr6.1855, Atru.chr6.1987, Atru.chr6.2053, Atru.chr6.2395, Atru.chr6.2571, Atru.chr6.2764, Atru.chr6.3111, Atru.chr6.3494, Atru.chr6.520, Atru.chr7.1201, Atru.chr7.1519,
Atru.chr7.1521, Atru.chr7.2169, Atru.chr7.321, Atru.chr7.322, Atru.chr7.351, Atru.chr7.845, Atru.chr7.931, Atru.chr8.1178, Atru.chr8.1466, Atru.chr8.148, Atru.chr8.1541, Atru.chr8.1597, Atru.chr8.1629, Atru.chr8.1869, Atru.chr8.1951, Atru.chr8.2074, Atru.chr8.2130, Atru.chr8.2546, Atru.chr8.979, Atru.chr8.983, Atru.chr9.1069, Atru.chr9.1287, Atru.chr9.1823, Atru.chr9.2116, Atru.chr9.2254,
Atru.chr9.2559, Atru.chr9.391, Atru.chr9.392

Processome (49):
Atru.BG.199.p, Atru.chr1.122, Atru.chr1.3154, Atru.chr1.3813, Atru.chr1.3816, Atru.chr1.4129, Atru.chr1.637, Atru.chr10.1244, Atru.chr11.1457, Atru.chr11.1490, Atru.chr11.2590, Atru.chr11.573, Atru.chr12.137, Atru.chr12.652, Atru.chr12.653, Atru.chr12.678, Atru.chr12.679, Atru.chr12.911, Atru.chr12.969, Atru.chr13.1666, Atru.chr13.711, Atru.chr2.2210, Atru.chr2.2716, Atru.chr2.3736, Atru.chr2.3741,
Atru.chr3.2732, Atru.chr3.3098, Atru.chr3.3101, Atru.chr3.3177, Atru.chr3.3406, Atru.chr3.51, Atru.chr5.1162, Atru.chr5.3088, Atru.chr5.804, Atru.chr5.901, Atru.chr6.1030, Atru.chr6.1079, Atru.chr6.1375, Atru.chr6.2388, Atru.chr6.762, Atru.chr7.1220, Atru.chr7.2631, Atru.chr7.278, Atru.chr8.1362, Atru.chr8.1634, Atru.chr8.1798, Atru.chr8.2276, Atru.chr8.461, Atru.chr9.2115

MapMan bin: Protein biosynthesis > ribosome biogenesis > large ribosomal subunit (LSU)
Identifier: 17.1.2
Parent bin: Protein biosynthesis > ribosome biogenesis
Child terms with annotated genes: Protein biosynthesis > ribosome biogenesis > large ribosomal subunit (LSU) > LSU proteome (128); Protein biosynthesis > ribosome biogenesis > large ribosomal subunit (LSU) > LSU processome (49)
